Wnt signaling pathway - Cervus canadensis (wapiti)
KEGG pathway ccad04310
Organism: Cervus canadensis (wapiti) (Eukaryotes > Animals > Mammals > Artiodactyla)
Genes are placed on KEGG's reference pathway by orthology. The organism may not use every step.
Class: Environmental Information Processing > Signal transduction

Interactions and regulation (reference wiring, genes placed by orthology):
- Key: -> activation, -| inhibition, => induced expression, =| repressed expression, --- binding, -+- dissociation, ..> indirect effect, -/- lost interaction, ... state change.
- RSPO1 group (RSPO1, RSPO2, RSPO3, RSPO4) is linked to LGR4/LGR5/LGR6 (relation type not given)
- RSPO1 group -| RNF43; ZNRF3
- ZNRF3 -| FZD2 group (FZD2, FZD3, FZD4, FZD8, FZD5, FZD6, FZD7, FZD1, FZD9, FZD10)
- FZD2 group ..> DVL2/DVL1/DVL3
- DVL2/DVL1/DVL3 -| GSK3B
- DVL2/DVL1/DVL3 --- CSNK2A1/CSNK2A2/CSNK2B
- GSK3B --- FRAT1/FRAT2
- GSK3B -| CTNNB1 (phosphorylation)
- FRAT1/FRAT2 --- DVL2/DVL1/DVL3
- CTNNB1 -> TCF7 group (TCF7, TCF7L1, TCF7L2, LEF1)
- TCF7 group => MYC; JUN; FOSL1; CCND1/CCND2/CCND3; PPARD; MMP7
- RNF43 -| FZD2 group
- PORCN/122420292 [PORCN] -> WNT2B group (WNT2B, WNT2, WNT3A, WNT3, WNT4, WNT5B, WNT5A, WNT6, WNT7B, WNT7A, WNT8A, WNT8B, WNT9A, WNT9B, WNT10A, WNT10B, WNT11, WNT16, WNT1)
- WNT2B group -> FZD2 group; LRP5/LRP6
- LRP5/LRP6 --- FZD2 group
- CER1 -| WNT2B group
- NOTUM -| WNT2B group
- SERPINF1 -| LRP5/LRP6
- SFRP1 group (SFRP1, SFRP2, FRZB, SFRP4, SFRP5) -| WNT2B group; FZD2 group
- CXXC4 -| DVL2/DVL1/DVL3
- PRKACA/PRKACB --- PSEN1/122454484 [PSEN1]
- PRKACA/PRKACB -| GSK3B
- PRKACA/PRKACB phosphorylates CTNNB1
- PSEN1/122454484 [PSEN1] -> CTNNB1
- CSNK1A1 group (CSNK1A1, 122434839 [CSNK1A], 122435051 [CSNK1A], 122435543 [CSNK1A], 122435544 [CSNK1A], 122434874 [CSNK1A], 122435052 [CSNK1A]) --- AXIN1/AXIN2; CTNNB1
- AXIN1/AXIN2 --- 122423369 [CSNK1E]; DVL2/DVL1/DVL3; GSK3B; APC2/APC; CTNNB1
- APC2/APC --- CTNNB1; DVL2/DVL1/DVL3
- MAP3K7 phosphorylates NLK
- NLK -| TCF7 group (phosphorylation)
- CHD8 -| CTNNB1
- RUVBL1 --- TCF7 group; CTNNB1
- SMAD4 -> TCF7 group
- EP300/CREBBP --- TCF7 group
- WIF1 -| WNT2B group
- DKK2/DKK1/DKK4 -| LRP5/LRP6
- SOST -| LRP5/LRP6
- BAMBI -> LRP5/LRP6; FZD2 group (binding/association)
- BAMBI -> DVL2/DVL1/DVL3
- APCDD1/APCDD1L -| WNT2B group; LRP5/LRP6
- NKD1/NKD2 -> DVL2/DVL1/DVL3
- NKD1/NKD2 -| DVL2/DVL1/DVL3
- DVL2/DVL1/DVL3 ..> RAC1 group (RAC1, RAC2, RAC3, 122448567 [RAC1])
- DVL2/DVL1/DVL3 --- VANGL2/VANGL1; PRICKLE4 group (PRICKLE4, PRICKLE3, PRICKLE1, 122424777 [PRICKLE])
- PRICKLE4 group --- VANGL2/VANGL1
- RAC1 group -> MAPK9/MAPK10/MAPK8
- SENP2 -| DVL2/DVL1/DVL3
- TP53 ..> SIAH1 group (SIAH1, 122436434 [SIAH1], 122436480 [SIAH1], 122427522 [SIAH1])
- SIAH1 group --- CACYBP; CTNNB1
- CACYBP --- SKP1/122450567 [SKP1]/122420769 [SKP1]
- SKP1/122450567 [SKP1]/122420769 [SKP1] --- TBL1X/TBL1XR1
- TBL1X/TBL1XR1 --- APC2/APC
- TBL1X/TBL1XR1 ubiquitinates CTNNB1
- APC2/APC --- SKP1/122450567 [SKP1]/122420769 [SKP1]
- FBXW11/BTRC ubiquitinates CTNNB1
- FBXW11/BTRC --- SKP1/122450567 [SKP1]/122420769 [SKP1]
- SKP1/122450567 [SKP1]/122420769 [SKP1] --- CUL1/122437764 [CUL1]
- CUL1/122437764 [CUL1] --- RBX1/122426581 [RBX1]/122445122 [RBX1]
- CTNNBIP1 -| CTNNB1
- SOX17 -| TCF7 group
- CTBP2/CTBP1 -| TCF7 group
- TLE7 group (TLE7, TLE6, TLE2, TLE3, TLE4, 122452850 [GRO]) -| TCF7 group
- CTNND2 -| TCF7 group
- RHOA ..> MAPK9/MAPK10/MAPK8
- RHOA -+- DAAM2/DAAM1
- RHOA -> ROCK2
- DAAM2/DAAM1 --- DVL2/DVL1/DVL3
- WNT11 -> FZD2 group
- FZD2 group --- GPC4; ROR1/ROR2; RYK
- INVS --- DVL2/DVL1/DVL3
- WNT5B/WNT5A -> FZD2 group
- FZD2 group ..> PLCB4 group (PLCB4, PLCB1, PLCB3, PLCB2)
- PLCB4 group is linked to CAMK2B group (CAMK2B, CAMK2A, CAMK2D, CAMK2G), PPP3CA group (PPP3CA, PPP3CC, PPP3CB, PPP3R2, PPP3R1) and PRKCA/PRKCB/PRKCG via Calcium cation
- PPP3CA group dephosphorylates NFATC1 group (NFATC1, NFATC2, NFATC3, NFATC4)

Genes:
- 122420292: protein-serine O-palmitoleoyltransferase porcupine-like [K00181; EC 2.3.1.250]
- PORCN (122434506): protein-serine O-palmitoleoyltransferase porcupine isoform X1 [K00181; EC 2.3.1.250]
- WNT1 (122427439): proto-oncogene Wnt-1 [K03209]
- WNT2B (122436531): protein Wnt-2b [K00182]
- WNT2 (122438339): protein Wnt-2 [K00182]
- WNT3A (122439332): protein Wnt-3a [K00312]
- WNT3 (122440141): proto-oncogene Wnt-3 [K00312]
- WNT4 (122426808): protein Wnt-4 isoform X1 [K00408]
- WNT5B (122423100): protein Wnt-5b [K00444]
- WNT5A (122424423): protein Wnt-5a [K00444]
- WNT6 (122426705): protein Wnt-6 [K00445]
- WNT7B (122423904): protein Wnt-7b isoform X1 [K00572]
- WNT7A (122425114): protein Wnt-7a [K00572]
- WNT8A (122439209): protein Wnt-8a isoform X1 [K00714]
- WNT8B (122446043): protein Wnt-8b [K00714]
- WNT9A (122440612): protein Wnt-9a [K01064]
- WNT9B (122440147): protein Wnt-9b [K01064]
- WNT10A (122426703): protein Wnt-10a [K01357]
- WNT10B (122427584): protein Wnt-10b [K01357]
- WNT11 (122449784): protein Wnt-11 [K01384]
- WNT16 (122438578): protein Wnt-16 [K01558]
- CER1 (122452941): cerberus [K01645]
- NOTUM (122438630): palmitoleoyl-protein carboxylesterase NOTUM isoform X1 [K19882; EC 3.1.1.98]
- WIF1 (122427099): wnt inhibitory factor 1 isoform X1 [K01691]
- SOST (122440870): sclerostin [K16834]
- DKK2 (122422093): dickkopf-related protein 2 isoform X1 [K02165]
- DKK1 (122446216): dickkopf-related protein 1 [K02165]
- DKK4 (122432635): dickkopf-related protein 4 [K02165]
- SERPINF1 (122447623): pigment epithelium-derived factor [K19614]
- SFRP1 (122432397): secreted frizzled-related protein 1 [K02166]
- SFRP2 (122451396): secreted frizzled-related protein 2 [K02176]
- FRZB (122453789): secreted frizzled-related protein 3 [K25481]
- SFRP4 (122438328): secreted frizzled-related protein 4 [K02185]
- SFRP5 (122446063): secreted frizzled-related protein 5 [K02222]
- RSPO1 (122428140): R-spondin-1 isoform X1 [K19471]
- RSPO2 (122451082): R-spondin-2 isoform X1 [K23097]
- RSPO3 (122422645): R-spondin-3 [K23098]
- RSPO4 (122448556): R-spondin-4 [K23099]
- LGR4 (122449521): leucine-rich repeat-containing G-protein coupled receptor 4 [K04309]
- LGR5 (122427593): leucine-rich repeat-containing G-protein coupled receptor 5 [K04308]
- LGR6 (122452016): leucine-rich repeat-containing G-protein coupled receptor 6 isoform X1 [K08399]
- RNF43 (122450717): E3 ubiquitin-protein ligase RNF43 isoform X1 [K15694; EC 2.3.2.27]
- ZNRF3 (122421487): E3 ubiquitin-protein ligase ZNRF3 [K16273; EC 2.3.2.27]
- FZD7 (122426021): frizzled-7 [K02432]
- FZD1 (122438068): frizzled-1 [K02432]
- FZD2 (122440461): frizzled-2 [K02235]
- FZD3 (122453133): frizzled-3 isoform X1 [K02329]
- FZD4 (122430895): frizzled-4 [K02354]
- FZD8 (122448204): frizzled-8 [K02375]
- FZD5 (122426066): frizzled-5 [K02375]
- FZD6 (122451193): frizzled-6 [K02376]
- FZD9 (122432799): frizzled-9 [K02842]
- FZD10 (122454464): frizzled-10 [K02842]
- LRP5 (122430564): low-density lipoprotein receptor-related protein 5 isoform X1 [K03068]
- LRP6 (122423049): low-density lipoprotein receptor-related protein 6 isoform X1 [K03068]
- BAMBI (122448385): BMP and activin membrane-bound inhibitor homolog [K10162]
- APCDD1 (122425627): protein APCDD1 [K25812]
- APCDD1L (122448209): protein APCDD1-like isoform X1 [K25812]
- 122423369: casein kinase I isoform X1 [K08960; EC 2.7.11.1]
- CCDC88C (122454880): protein Daple isoform X1 [K25811]
- DVL2 (122446196): segment polarity protein dishevelled homolog DVL-2 isoform X1 [K02353]
- DVL1 (122452413): segment polarity protein dishevelled homolog DVL-1 isoform X1 [K02353]
- DVL3 (122444865): segment polarity protein dishevelled homolog DVL-3 isoform X1 [K02353]
- FRAT1 (122446679): proto-oncogene FRAT1 [K03069]
- FRAT2 (122446366): GSK-3-binding protein FRAT2 [K03096]
- CSNK2A1 (122447941): casein kinase II subunit alpha [K03097; EC 2.7.11.1]
- CSNK2A2 (122420536): casein kinase II subunit alpha' [K03097; EC 2.7.11.1]
- CSNK2B (122429545): casein kinase II subunit beta [K03115]
- NKD1 (122420337): protein naked cuticle homolog 1 [K03213]
- NKD2 (122454451): protein naked cuticle homolog 2 isoform X1 [K03213]
- CXXC4 (122422288): CXXC-type zinc finger protein 4 isoform X1 [K03344]
- SENP2 (122444834): sentrin-specific protease 2 isoform X1 [K03345; EC 3.4.22.68]
- GSK3B (122445589): glycogen synthase kinase-3 beta isoform X1 [K03083; EC 2.7.11.26]
- CTNNB1 (122425067): catenin beta-1 [K02105]
- AXIN1 (122433487): axin-1 isoform X1 [K02157]
- AXIN2 (122425340): axin-2 isoform X1 [K04385]
- APC2 (122439955): adenomatous polyposis coli protein 2 isoform X1 [K02085]
- APC (122442941): adenomatous polyposis coli protein isoform X1 [K02085]
- CSNK1A1 (122439725): casein kinase I isoform X1 [K08957; EC 2.7.11.1]
- 122434839: casein kinase I-like [K08957; EC 2.7.11.1]
- 122435051: casein kinase I-like [K08957; EC 2.7.11.1]
- 122435543: casein kinase I-like [K08957; EC 2.7.11.1]
- 122435544: casein kinase I-like [K08957; EC 2.7.11.1]
- 122434874: casein kinase I-like [K08957; EC 2.7.11.1]
- 122435052: casein kinase I-like [K08957; EC 2.7.11.1]
- TCF7 (122439921): transcription factor 7 isoform X1 [K02620]
- TCF7L1 (122441729): transcription factor 7-like 1 isoform X1 [K04490]
- TCF7L2 (122445909): transcription factor 7-like 2 isoform X1 [K04491]
- LEF1 (122422034): lymphoid enhancer-binding factor 1 isoform X1 [K04492]
- CTNNBIP1 (122452551): beta-catenin-interacting protein 1 isoform X1 [K04493]
- CBY1 (122423651): protein chibby homolog 1 isoform X1 [K23402]
- CHD8 (122443283): chromodomain-helicase-DNA-binding protein 8 isoform X1 [K04494; EC 5.6.2.-]
- SOX17 (122451230): transcription factor SOX-17 [K04495]
- CTBP2 (122445833): C-terminal-binding protein 2 isoform X1 [K04496; EC 1.1.1.428]
- CTBP1 (122428111): C-terminal-binding protein 1 isoform X1 [K04496; EC 1.1.1.428]
- TLE7 (122421076): transducin-like enhancer protein 7 [K04497]
- TLE6 (122440191): transducin-like enhancer protein 6 isoform X1 [K04497]
- TLE2 (122440185): transducin-like enhancer protein 2 isoform X1 [K04497]
- TLE3 (122443099): transducin-like enhancer protein 3 isoform X1 [K04497]
- 122452850: transducin-like enhancer protein 1 isoform X1 [K04497]
- TLE4 (122452808): transducin-like enhancer protein 4 isoform X1 [K04497]
- CTNND2 (122454428): catenin delta-2 isoform X1 [K23491]
- EP300 (122423237): histone acetyltransferase p300 isoform X1 [K04498; EC 2.3.1.48]
- CREBBP (122432734): CREB-binding protein [K04498; EC 2.3.1.48]
- RUVBL1 (122424332): RuvB-like 1 [K04499; EC 5.6.2.4]
- SMAD4 (122425381): mothers against decapentaplegic homolog 4 [K04501]
- SMAD3 (122443073): mothers against decapentaplegic homolog 3 [K23605]
- MAP3K7 (122422588): mitogen-activated protein kinase kinase kinase 7 isoform X1 [K04427; EC 2.7.11.25]
- NLK (122448607): serine/threonine-protein kinase NLK isoform X1 [K04468; EC 2.7.11.24]
- MYC (122451212): myc proto-oncogene protein [K04377]
- JUN (122436906): transcription factor AP-1 [K04448]
- FOSL1 (122431217): fos-related antigen 1 [K04502]
- CCND1 (122430666): G1/S-specific cyclin-D1 isoform X1 [K04503]
- CCND2 (122424006): G1/S-specific cyclin-D2 [K10151]
- CCND3 (122429373): G1/S-specific cyclin-D3 isoform X1 [K10152]
- CCN4 (122450890): CCN family member 4 isoform X1 [K22471]
- PPARD (122429368): peroxisome proliferator-activated receptor delta isoform X1 [K04504]
- MMP7 (122449908): matrilysin [K01397; EC 3.4.24.23]
- PSEN1 (122443826): presenilin-1 isoform X1 [K04505; EC 3.4.23.-]
- 122454484: presenilin-1-like [K04505; EC 3.4.23.-]
- PRKACA (122440547): cAMP-dependent protein kinase catalytic subunit alpha [K04345; EC 2.7.11.11]
- PRKACB (122436774): cAMP-dependent protein kinase catalytic subunit beta isoform X1 [K04345; EC 2.7.11.11]
- TP53 (122445826): cellular tumor antigen P53 [K04451]
- SIAH1 (122421637): E3 ubiquitin-protein ligase SIAH1 isoform X1 [K04506; EC 2.3.2.27]
- 122436434: E3 ubiquitin-protein ligase SIAH1-like [K04506; EC 2.3.2.27]
- 122436480: E3 ubiquitin-protein ligase SIAH1-like [K04506; EC 2.3.2.27]
- 122427522: E3 ubiquitin-protein ligase SIAH1-like [K04506; EC 2.3.2.27]
- CACYBP (122451792): calcyclin-binding protein [K04507]
- SKP1 (122439920): S-phase kinase-associated protein 1 [K03094]
- 122450567: S-phase kinase-associated protein 1-like [K03094]
- 122420769: S-phase kinase-associated protein 1-like [K03094]
- TBL1X (122435204): F-box-like/WD repeat-containing protein TBL1X [K04508]
- TBL1XR1 (122444915): F-box-like/WD repeat-containing protein TBL1XR1 isoform X1 [K04508]
- FBXW11 (122454491): F-box/WD repeat-containing protein 11 isoform X1 [K03362]
- BTRC (122446012): F-box/WD repeat-containing protein 1A isoform X1 [K03362]
- CUL1 (122438828): cullin-1 [K03347]
- 122437764: cullin-1-like [K03347]
- RBX1 (122423474): E3 ubiquitin-protein ligase RBX1 isoform X1 [K03868; EC 2.3.2.32]
- 122426581: E3 ubiquitin-protein ligase RBX1-like [K03868; EC 2.3.2.32]
- 122445122: E3 ubiquitin-protein ligase RBX1-like [K03868; EC 2.3.2.32]
- GPC4 (122434796): glypican-4 [K08110]
- ROR1 (122436879): inactive tyrosine-protein kinase transmembrane receptor ROR1 isoform X1 [K05122; EC 2.7.10.1]
- ROR2 (122431827): tyrosine-protein kinase transmembrane receptor ROR2 isoform X1 [K05123; EC 2.7.10.1]
- RYK (122445311): tyrosine-protein kinase RYK isoform X1 [K05128; EC 2.7.10.1]
- VANGL2 (122430854): vang-like protein 2 [K04510]
- VANGL1 (122435812): vang-like protein 1 [K04510]
- PRICKLE4 (122429374): prickle-like protein 4 [K04511]
- 122424777: prickle-like protein 2 isoform X1 [K04511]
- PRICKLE3 (122435111): prickle planar cell polarity protein 3 isoform X1 [K04511]
- PRICKLE1 (122427109): prickle-like protein 1 [K04511]
- INVS (122452874): inversin isoform X1 [K19626]
- DAAM2 (122430168): disheveled-associated activator of morphogenesis 2 isoform X1 [K04512]
- DAAM1 (122443706): LOW QUALITY PROTEIN: disheveled-associated activator of morphogenesis 1 [K04512]
- RHOA (122424963): transforming protein RhoA [K04513]
- ROCK2 (122442064): rho-associated protein kinase 2 isoform X1 [K17388; EC 2.7.11.39]
- 122448567: ras-related C3 botulinum toxin substrate 1-like [K04392]
- RAC1 (122433321): ras-related C3 botulinum toxin substrate 1 isoform X1 [K04392]
- RAC2 (122423661): ras-related C3 botulinum toxin substrate 2 [K07860]
- RAC3 (122438676): ras-related C3 botulinum toxin substrate 3 [K07861]
- MAPK9 (122440572): mitogen-activated protein kinase 9 isoform X1 [K04440; EC 2.7.11.24]
- MAPK10 (122428339): mitogen-activated protein kinase 10 isoform X1 [K04440; EC 2.7.11.24]
- MAPK8 (122446321): mitogen-activated protein kinase 8 isoform X1 [K04440; EC 2.7.11.24]
- PLCB4 (122448381): 1-phosphatidylinositol 4,5-bisphosphate phosphodiesterase beta-4 isoform X1 [K05858; EC 3.1.4.11]
- PLCB1 (122448380): 1-phosphatidylinositol 4,5-bisphosphate phosphodiesterase beta-1 isoform X1 [K05858; EC 3.1.4.11]
- PLCB3 (122430651): 1-phosphatidylinositol 4,5-bisphosphate phosphodiesterase beta-3 isoform X1 [K05858; EC 3.1.4.11]
- PLCB2 (122443383): 1-phosphatidylinositol 4,5-bisphosphate phosphodiesterase beta-2 isoform X1 [K05858; EC 3.1.4.11]
- CAMK2B (122438529): calcium/calmodulin-dependent protein kinase type II subunit beta isoform X1 [K04515; EC 2.7.11.17]
- CAMK2A (122439705): calcium/calmodulin-dependent protein kinase type II subunit alpha isoform X1 [K04515; EC 2.7.11.17]
- CAMK2D (122422042): calcium/calmodulin-dependent protein kinase type II subunit delta isoform X1 [K04515; EC 2.7.11.17]
- CAMK2G (122446388): calcium/calmodulin-dependent protein kinase type II subunit gamma isoform X1 [K04515; EC 2.7.11.17]
- PPP3CA (122422203): serine/threonine-protein phosphatase 2B catalytic subunit alpha isoform isoform X1 [K04348; EC 3.1.3.16]
- PPP3CC (122431708): serine/threonine-protein phosphatase 2B catalytic subunit gamma isoform isoform X1 [K04348; EC 3.1.3.16]
- PPP3CB (122446399): serine/threonine-protein phosphatase 2B catalytic subunit beta isoform isoform X1 [K04348; EC 3.1.3.16]
- PPP3R2 (122431959): calcineurin subunit B type 2 [K06268]
- PPP3R1 (122441856): calcineurin subunit B type 1 [K06268]
- PRKCA (122424748): protein kinase C alpha type isoform X1 [K02677; EC 2.7.11.13]
- PRKCB (122433081): protein kinase C beta type isoform X1 [K19662; EC 2.7.11.13]
- PRKCG (122420171): protein kinase C gamma type [K19663; EC 2.7.11.13]
- NFATC1 (122425388): nuclear factor of activated T-cells, cytoplasmic 1 isoform X1 [K04446]
- NFATC2 (122448615): nuclear factor of activated T-cells, cytoplasmic 2 isoform X1 [K17332]
- NFATC3 (122420851): nuclear factor of activated T-cells, cytoplasmic 3 isoform X1 [K17333]
- NFATC4 (122443145): nuclear factor of activated T-cells, cytoplasmic 4 [K17334]
